Sulfur relay system - Maridesulfovibrio salexigens
KEGG pathway dsa04122
Organism: Maridesulfovibrio salexigens (Prokaryotes > Bacteria > Thermodesulfobacteriota > Maridesulfovibrio)
Projected from a reference pathway through KEGG orthologs, so not all of it need apply to this organism.
Class: Genetic Information Processing > Folding, sorting and degradation

Ubiquitin and ubiquitin-like proteins (Ubls) are signalling messengers that control many cellular functions, such as cell proliferation, apoptosis, and DNA repair. It is suggested that Ub-protein modification evolved from prokaryotic sulfurtransfer systems. Molybdenum cofactor (Moco) and thiamin are sulfur-containing cofactors whose biosynthesis includes a key sulfur transfer step that uses unique sulfur carrier proteins, MoaD and ThiS. Ubiquitin, MoaD, and ThiS are all structurally related proteins whose C-termini are activated through adenylation by homologous E1-like enzymes. s2T biosynthesis may share similar chemistry with Moco and thiamin synthesis. In Saccharomyces cerevisiae, Urm1 and Uba4 function as part of a ubl protein conjugation system, though they have sequence homology to bacterial sulfur-transfer enzymes and the ability to function in sulfur transfer.

Interactions and regulation (reference wiring, genes placed by orthology):
- Key: -> activation, -| inhibition, => induced expression, =| repressed expression, --- binding, -+- dissociation, ..> indirect effect, -/- lost interaction, ... state change.
- Desal_2247 [moaD] --- Desal_1146 [moeB]
- Desal_2247 [moaD] -> Desal_2616 [MOCS2B]
- Desal_0135 [iscS] -> Desal_1146 [moeB]

Genes:
- Desal_0135: cysteine desulfurase NifS [K04487; EC 2.8.1.7]
- Desal_1579: tRNA (5-methylaminomethyl-2-thiouridylate)-methyltransferase [K00566; EC 2.8.1.13]
- Desal_3120: conserved hypothetical protein [K00566; EC 2.8.1.13]
- Desal_2616: conserved hypothetical protein [K03635; EC 2.8.1.12]
- Desal_2879: molybdenum cofactor biosynthesis protein [K03639; EC 4.1.99.22]
- Desal_2247: thiamineS protein [K03636]
- Desal_1146: UBA/THIF-type NAD/FAD binding protein [K21029; EC 2.7.7.80]
- Desal_2586: molybdenum cofactor biosynthesis protein [K03637; EC 4.6.1.17]

Compounds on the reference map, across all species:
S-Adenosyl-L-methionine; L-Alanine; GTP; L-Cysteine; Thiamine; tRNA uridine; O-Acetyl-L-serine; Molybdopterin; tRNA containing 2-thiouridine; Molybdoenzyme molybdenum cofactor; Precursor Z

Related pathways:
- Cysteine and methionine metabolism; Thiamine metabolism; Folate biosynthesis
